7-cyano-7-deazaguanine biosynthesis in Algorimicrobium algoritergicola

Class: Purine metabolism. Proteins placed by automatic annotation (unreviewed entries).

Member: 6-carboxytetrahydropterin synthase (EC 4.1.2.50). Genes: ES675_09215 (A0A5D0QU06), ES675_03440 (A0A5D0R3P7)
  7,8-dihydroneopterin 3'-triphosphate + H2O = 6-carboxy-5,6,7,8-tetrahydropterin + triphosphate + acetaldehyde + 2 H(+) [RHEA:27966]
Member: 7-carboxy-7-deazaguanine synthase (EC 4.3.99.3). Genes: queE (ES675_12210, A0A5D0QSM5)
  6-carboxy-5,6,7,8-tetrahydropterin + H(+) = 7-carboxy-7-carbaguanine + NH4(+) [RHEA:27974]
